AGORA2 Bradyrhizobium yuanmingense BR3267: Fatty acid synthesis (part 2 of 2)
Organism: Bradyrhizobium yuanmingense BR3267
157 reactions and 81 genes.

89. 8-methyl-nonanoyl-ACPmalonyl-[acyl-carrier-protein] C-acyltransferase (decarboxylating), EC 2.3.1.41
   8-methyl-nonanoyl-ACP + H+ + Malonyl-[acyl-carrier protein] => 10-methyl-3-oxo-undecanoyl-ACP + acyl carrier protein + CO2  (cytosol)
   Genes: AOQ72_RS29930 and (AOQ72_RS04155 or AOQ72_RS23710 or AOQ72_RS22585)

90. 10-methyl-3-oxo-undecanoyl-ACPNADP+ oxidoreductase, EC 1.1.1.100
   10-methyl-3-oxo-undecanoyl-ACP + H+ + NADPH <=> 10-methyl-3-hydroxy-undecanoyl-ACP + NADP+  (cytosol)
   Genes: AOQ72_RS29545 or AOQ72_RS10760 or AOQ72_RS02750 or AOQ72_RS09525 or AOQ72_RS11395 or AOQ72_RS23700 or AOQ72_RS18645 or AOQ72_RS05235 or AOQ72_RS05965 or AOQ72_RS24360 or AOQ72_RS12265 or AOQ72_RS21630 or AOQ72_RS12295 or AOQ72_RS06990 or AOQ72_RS11425 or AOQ72_RS33265 or AOQ72_RS18285

91. 8-methyl-trans-non-2-enoyl-ACPNAD+ oxidoreductase (A-specific), EC 1.3.1.9
   8-methyl-trans-non-2-enoyl-ACP + H+ + NADH => 8-methyl-nonanoyl-ACP + NAD+  (cytosol)
   Genes: AOQ72_RS07960 or AOQ72_RS25615 or AOQ72_RS15235

92. 3-hydroxyacyl-CoA dehydratase (3-hydroxyisobutyryl-CoA), EC 4.2.1.17
   2-Methylprop-2-enoyl-CoA + H2O => (S)-3-Hydroxyisobutyryl-CoA  (cytosol)
   Genes: (AOQ72_RS28270 or AOQ72_RS33285 or AOQ72_RS10100 or AOQ72_RS23115) or (AOQ72_RS13185 or AOQ72_RS18900 or AOQ72_RS34745 or AOQ72_RS21475 or AOQ72_RS12165 or AOQ72_RS09135 or AOQ72_RS21305 or AOQ72_RS09670 or AOQ72_RS09655 or AOQ72_RS17810 or AOQ72_RS00675 or AOQ72_RS24930 or AOQ72_RS29760 or AOQ72_RS21445 or AOQ72_RS34740 or AOQ72_RS12315 or AOQ72_RS03645 or AOQ72_RS24300 or AOQ72_RS19160 or AOQ72_RS00105 or AOQ72_RS12155)

93. 3-hydroxyacyl-CoA ((R)-3-hydroxybutanoyl-CoA), EC 4.2.1.55
   (R)-3-hydroxybutanoyl-CoA(4-) <=> crotonoyl-CoA(4-) + H2O  (cytosol)
   Genes: AOQ72_RS25750

94. 3-hydroxyacyl-CoA dehydratase (3-hydroxybutanoyl-CoA), EC 4.2.1.17
   (S)-3-hydroxybutanoyl-CoA(4-) <=> crotonoyl-CoA(4-) + H2O  (cytosol)
   Genes: AOQ72_RS29760 or AOQ72_RS24930 or AOQ72_RS00675 or AOQ72_RS09655 or AOQ72_RS17810 or AOQ72_RS09670 or AOQ72_RS21305 or AOQ72_RS12155 or AOQ72_RS19160 or AOQ72_RS00105 or AOQ72_RS24300 or AOQ72_RS03645 or AOQ72_RS12315 or AOQ72_RS34740 or AOQ72_RS21445 or AOQ72_RS18900 or AOQ72_RS13185 or AOQ72_RS12165 or AOQ72_RS09135 or AOQ72_RS34745 or AOQ72_RS21475

95. 2-Methylprop-2-enoyl-CoA (2-Methylbut-2-enoyl-CoA), EC 4.2.1.17
   2-methylcrotonoyl-CoA(4-) + H2O <=> (2S,3S)-3-hydroxy-2-methylbutanoyl-CoA(4-)  (cytosol)
   Genes: (AOQ72_RS24300 or AOQ72_RS03645 or AOQ72_RS12315 or AOQ72_RS12155 or AOQ72_RS19160 or AOQ72_RS00105 or AOQ72_RS21445 or AOQ72_RS34740 or AOQ72_RS24930 or AOQ72_RS00675 or AOQ72_RS29760 or AOQ72_RS21305 or AOQ72_RS09670 or AOQ72_RS17810 or AOQ72_RS09655 or AOQ72_RS12165 or AOQ72_RS09135 or AOQ72_RS21475 or AOQ72_RS34745 or AOQ72_RS18900 or AOQ72_RS13185) or AOQ72_RS20115

96. 3-hydroxyacyl-CoA dehydrogenase (2-Methylacetoacetyl-CoA), EC 1.1.1.35
   (2S,3S)-3-hydroxy-2-methylbutanoyl-CoA(4-) + NAD+ <=> 2-methylacetoacetyl-CoA(4-) + H+ + NADH  (cytosol)
   Genes: AOQ72_RS20115 and (AOQ72_RS03645 or AOQ72_RS19715 or AOQ72_RS20115 or AOQ72_RS04365 or AOQ72_RS17810)

97. Fatty-Acid- Coenzyme A Ligase (Tetradecanoate), EC 6.2.1.3
   ATP + CoA + tetradecanoate (n-C14:0) => AMP + Diphosphate + Tetradecanoyl-CoA (n-C14:0CoA)  (cytosol)
   Genes: AOQ72_RS17805 or AOQ72_RS18525 or AOQ72_RS00905 or AOQ72_RS26545 or AOQ72_RS12290 or AOQ72_RS22830 or AOQ72_RS18290 or AOQ72_RS09695 or AOQ72_RS02040 or AOQ72_RS30955 or AOQ72_RS19010 or AOQ72_RS31640 or AOQ72_RS27820 or AOQ72_RS18470 or AOQ72_RS23505 or AOQ72_RS20590 or AOQ72_RS19625 or AOQ72_RS30815 or AOQ72_RS21690 or AOQ72_RS01820 or AOQ72_RS18370 or AOQ72_RS19310 or AOQ72_RS00980 or AOQ72_RS09680 or AOQ72_RS05955

98. C160 Fatty Acid Activation, EC 6.2.1.3
   ATP + CoA + Hexadecanoate (n-C16:0) => AMP + Palmitoyl-CoA (n-C16:0CoA) + Diphosphate  (cytosol)
   Genes: AOQ72_RS00905 or AOQ72_RS17805 or AOQ72_RS18525 or AOQ72_RS27820 or AOQ72_RS31640 or AOQ72_RS18470 or AOQ72_RS26545 or AOQ72_RS12290 or AOQ72_RS22830 or AOQ72_RS18290 or AOQ72_RS09695 or AOQ72_RS02040 or AOQ72_RS30955 or AOQ72_RS19010 or AOQ72_RS23505 or AOQ72_RS20590 or AOQ72_RS00980 or AOQ72_RS09680 or AOQ72_RS05955 or AOQ72_RS19625 or AOQ72_RS30815 or AOQ72_RS01820 or AOQ72_RS21690 or AOQ72_RS19310 or AOQ72_RS18370

99. Fatty-Acid- Coenzyme A Ligase (Hexadecenoate)
   ATP + CoA + Hexadecenoate (n-C16:1) <=> AMP + Hexadecenoyl-CoA (n-C16:1CoA) + Diphosphate  (cytosol)
   Genes: AOQ72_RS18290 or AOQ72_RS22830 or AOQ72_RS09695 or AOQ72_RS26545 or AOQ72_RS12290 or AOQ72_RS19010 or AOQ72_RS02040 or AOQ72_RS30955 or AOQ72_RS31640 or AOQ72_RS27820 or AOQ72_RS18470 or AOQ72_RS17805 or AOQ72_RS18525 or AOQ72_RS00905 or AOQ72_RS30815 or AOQ72_RS19625 or AOQ72_RS18370 or AOQ72_RS19310 or AOQ72_RS01820 or AOQ72_RS21690 or AOQ72_RS00980 or AOQ72_RS05955 or AOQ72_RS09680 or AOQ72_RS23505 or AOQ72_RS20590

100. C180 Fatty Acid Activation, EC 6.2.1.3
   ATP + CoA + octadecanoate (n-C18:0) => AMP + Diphosphate + Stearoyl-CoA (n-C18:0CoA)  (cytosol)
   Genes: AOQ72_RS18470 or AOQ72_RS31640 or AOQ72_RS27820 or AOQ72_RS30955 or AOQ72_RS02040 or AOQ72_RS19010 or AOQ72_RS26545 or AOQ72_RS12290 or AOQ72_RS18290 or AOQ72_RS22830 or AOQ72_RS09695 or AOQ72_RS00905 or AOQ72_RS18525 or AOQ72_RS17805 or AOQ72_RS09680 or AOQ72_RS05955 or AOQ72_RS00980 or AOQ72_RS21690 or AOQ72_RS01820 or AOQ72_RS19310 or AOQ72_RS18370 or AOQ72_RS19625 or AOQ72_RS30815 or AOQ72_RS23505 or AOQ72_RS20590

101. C181 Fatty Acid Activation, EC 6.2.1.3
   ATP + CoA + octadecenoate (n-C18:1) => AMP + Octadecenoyl-CoA (n-C18:1CoA) + Diphosphate  (cytosol)
   Genes: AOQ72_RS17805 or AOQ72_RS18525 or AOQ72_RS00905 or AOQ72_RS02040 or AOQ72_RS30955 or AOQ72_RS19010 or AOQ72_RS12290 or AOQ72_RS26545 or AOQ72_RS22830 or AOQ72_RS09695 or AOQ72_RS18290 or AOQ72_RS18470 or AOQ72_RS27820 or AOQ72_RS31640 or AOQ72_RS20590 or AOQ72_RS23505 or AOQ72_RS01820 or AOQ72_RS21690 or AOQ72_RS18370 or AOQ72_RS19310 or AOQ72_RS19625 or AOQ72_RS30815 or AOQ72_RS09680 or AOQ72_RS05955 or AOQ72_RS00980

102. fatty-acid--CoA ligase (ANTEISO15), EC 6.2.1.3
   ATP + CoA + Fatty acid (Anteiso-C15:0) <=> fa4coa,Anteiso-C15:0 CoA Anteisopentadecanoyl-CoA + AMP + Diphosphate  (cytosol)
   Genes: AOQ72_RS18525 or AOQ72_RS17805 or AOQ72_RS00905 or AOQ72_RS19010 or AOQ72_RS02040 or AOQ72_RS30955 or AOQ72_RS18290 or AOQ72_RS22830 or AOQ72_RS09695 or AOQ72_RS26545 or AOQ72_RS12290 or AOQ72_RS18470 or AOQ72_RS27820 or AOQ72_RS31640 or AOQ72_RS20590 or AOQ72_RS23505 or AOQ72_RS18370 or AOQ72_RS19310 or AOQ72_RS21690 or AOQ72_RS01820 or AOQ72_RS30815 or AOQ72_RS19625 or AOQ72_RS05955 or AOQ72_RS09680 or AOQ72_RS00980

103. fatty-acid--CoA ligase (ANTEISO17), EC 6.2.1.3
   ATP + CoA + Fatty acid (Anteiso-C17:0) <=> fa12coa,Anteiso-C17:0 CoA Anteisoheptadecanoyl-CoA + AMP + Diphosphate  (cytosol)
   Genes: AOQ72_RS00905 or AOQ72_RS18525 or AOQ72_RS17805 or AOQ72_RS27820 or AOQ72_RS31640 or AOQ72_RS18470 or AOQ72_RS22830 or AOQ72_RS09695 or AOQ72_RS18290 or AOQ72_RS26545 or AOQ72_RS12290 or AOQ72_RS19010 or AOQ72_RS02040 or AOQ72_RS30955 or AOQ72_RS23505 or AOQ72_RS20590 or AOQ72_RS00980 or AOQ72_RS05955 or AOQ72_RS09680 or AOQ72_RS30815 or AOQ72_RS19625 or AOQ72_RS18370 or AOQ72_RS19310 or AOQ72_RS01820 or AOQ72_RS21690

104. fatty-acid--CoA ligase (ISO14), EC 6.2.1.3
   ATP + CoA + Fatty acid (Iso-C14:0) <=> AMP + fa1coa,Iso-C14:0 CoA Isotetradecanoyl-CoA + Diphosphate  (cytosol)
   Genes: AOQ72_RS00980 or AOQ72_RS05955 or AOQ72_RS09680 or AOQ72_RS30815 or AOQ72_RS19625 or AOQ72_RS18370 or AOQ72_RS19310 or AOQ72_RS01820 or AOQ72_RS21690 or AOQ72_RS20590 or AOQ72_RS23505 or AOQ72_RS31640 or AOQ72_RS27820 or AOQ72_RS18470 or AOQ72_RS22830 or AOQ72_RS09695 or AOQ72_RS18290 or AOQ72_RS12290 or AOQ72_RS26545 or AOQ72_RS19010 or AOQ72_RS02040 or AOQ72_RS30955 or AOQ72_RS00905 or AOQ72_RS18525 or AOQ72_RS17805

105. fatty-acid--CoA ligase (ISO15), EC 6.2.1.3
   ATP + CoA + Fatty acid (Iso-C15:0) <=> AMP + fa3coa,Iso-C15:0 CoA Isopentadecanoyl-CoA + Diphosphate  (cytosol)
   Genes: AOQ72_RS18525 or AOQ72_RS17805 or AOQ72_RS00905 or AOQ72_RS26545 or AOQ72_RS12290 or AOQ72_RS22830 or AOQ72_RS18290 or AOQ72_RS09695 or AOQ72_RS30955 or AOQ72_RS02040 or AOQ72_RS19010 or AOQ72_RS27820 or AOQ72_RS31640 or AOQ72_RS18470 or AOQ72_RS23505 or AOQ72_RS20590 or AOQ72_RS19625 or AOQ72_RS30815 or AOQ72_RS01820 or AOQ72_RS21690 or AOQ72_RS19310 or AOQ72_RS18370 or AOQ72_RS00980 or AOQ72_RS09680 or AOQ72_RS05955

106. fatty-acid--CoA ligase (ISO16), EC 6.2.1.3
   ATP + CoA + Fatty acid (iso-C16:0) <=> AMP + fa6coa,Iso-C16:0 CoA Isohexadecanoyl-CoA + Diphosphate  (cytosol)
   Genes: AOQ72_RS20590 or AOQ72_RS23505 or AOQ72_RS00980 or AOQ72_RS09680 or AOQ72_RS05955 or AOQ72_RS19625 or AOQ72_RS30815 or AOQ72_RS01820 or AOQ72_RS21690 or AOQ72_RS19310 or AOQ72_RS18370 or AOQ72_RS00905 or AOQ72_RS17805 or AOQ72_RS18525 or AOQ72_RS27820 or AOQ72_RS31640 or AOQ72_RS18470 or AOQ72_RS12290 or AOQ72_RS26545 or AOQ72_RS22830 or AOQ72_RS18290 or AOQ72_RS09695 or AOQ72_RS02040 or AOQ72_RS30955 or AOQ72_RS19010

107. fatty-acid--CoA ligase (ISO17), EC 6.2.1.3
   ATP + CoA + Fatty acid (Iso-C17:0) <=> AMP + fa11coa, Iso-C17:0 CoA Isoheptadecanoyl-CoA + Diphosphate  (cytosol)
   Genes: AOQ72_RS00980 or AOQ72_RS05955 or AOQ72_RS09680 or AOQ72_RS30815 or AOQ72_RS19625 or AOQ72_RS19310 or AOQ72_RS18370 or AOQ72_RS01820 or AOQ72_RS21690 or AOQ72_RS20590 or AOQ72_RS23505 or AOQ72_RS31640 or AOQ72_RS27820 or AOQ72_RS18470 or AOQ72_RS09695 or AOQ72_RS22830 or AOQ72_RS18290 or AOQ72_RS12290 or AOQ72_RS26545 or AOQ72_RS19010 or AOQ72_RS02040 or AOQ72_RS30955 or AOQ72_RS00905 or AOQ72_RS18525 or AOQ72_RS17805

108. 3-hydroxyacyl-CoA dehydrogenase (acetoacetyl-CoA), EC 1.1.1.35
   Acetoacetyl-CoA + H+ + NADH <=> (S)-3-hydroxybutanoyl-CoA(4-) + NAD+  (cytosol)
   Genes: (AOQ72_RS04365 or AOQ72_RS17810 or AOQ72_RS03645 or AOQ72_RS19715 or AOQ72_RS20115) and AOQ72_RS20115

109. 3-hydroxyacyl-CoA dehydrogenase (3-oxohexanoyl-CoA), EC 1.1.1.35
   3-Oxohexanoyl-CoA + H+ + NADH <=> (S)-3-Hydroxyhexanoyl-CoA + NAD+  (cytosol)
   Genes: (AOQ72_RS20115 or AOQ72_RS03645 or AOQ72_RS19715 or AOQ72_RS04365 or AOQ72_RS17810) and AOQ72_RS20115

110. 3-hydroxyacyl-CoA dehydrogenase (3-oxooctanoyl-CoA), EC 1.1.1.35
   3-Oxooctanoyl-CoA + H+ + NADH <=> (S)-3-Hydroxyoctanoyl-CoA + NAD+  (cytosol)
   Genes: (AOQ72_RS20115 or AOQ72_RS03645 or AOQ72_RS19715 or AOQ72_RS04365 or AOQ72_RS17810) and AOQ72_RS20115

111. 3-hydroxyacyl-CoA dehydratase (3-hydroxyoctanoyl-CoA), EC 4.2.1.17
   (S)-3-Hydroxyoctanoyl-CoA <=> H2O + trans-Oct-2-enoyl-CoA  (cytosol)
   Genes: AOQ72_RS12315 or AOQ72_RS03645 or AOQ72_RS24300 or AOQ72_RS19160 or AOQ72_RS00105 or AOQ72_RS12155 or AOQ72_RS34740 or AOQ72_RS21445 or AOQ72_RS00675 or AOQ72_RS24930 or AOQ72_RS29760 or AOQ72_RS09670 or AOQ72_RS21305 or AOQ72_RS17810 or AOQ72_RS09655 or AOQ72_RS12165 or AOQ72_RS09135 or AOQ72_RS34745 or AOQ72_RS21475 or AOQ72_RS18900 or AOQ72_RS13185

112. acyl-CoA dehydrogenase (octanoyl-CoA), reversed, EC 1.3.8.7, 1.3.8.8
   H+ + NADH + trans-Oct-2-enoyl-CoA => NAD+ + Octanoyl-CoA (n-C8:0CoA)  (cytosol)
   Genes: AOQ72_RS19270

113. 3-hydroxyacyl-CoA dehydrogenase (3-oxodecanoyl-CoA), EC 1.1.1.35
   3-Oxodecanoyl-CoA + H+ + NADH <=> (S)-3-Hydroxydecanoyl-CoA + NAD+  (cytosol)
   Genes: (AOQ72_RS20115 or AOQ72_RS03645 or AOQ72_RS19715 or AOQ72_RS17810 or AOQ72_RS04365) and AOQ72_RS20115

114. 3-hydroxyacyl-CoA dehydratase (3-hydroxydecanoyl-CoA), EC 4.2.1.17
   (S)-3-Hydroxydecanoyl-CoA <=> trans-Dec-2-enoyl-CoA + H2O  (cytosol)
   Genes: AOQ72_RS09135 or AOQ72_RS12165 or AOQ72_RS34745 or AOQ72_RS21475 or AOQ72_RS18900 or AOQ72_RS13185 or AOQ72_RS19160 or AOQ72_RS00105 or AOQ72_RS12155 or AOQ72_RS12315 or AOQ72_RS24300 or AOQ72_RS03645 or AOQ72_RS34740 or AOQ72_RS21445 or AOQ72_RS29760 or AOQ72_RS00675 or AOQ72_RS24930 or AOQ72_RS09655 or AOQ72_RS17810 or AOQ72_RS09670 or AOQ72_RS21305

115. acyl-CoA dehydrogenase (decanoyl-CoA), reversed, EC 1.3.8.7, 1.3.8.8
   trans-Dec-2-enoyl-CoA + H+ + NADH => Decanoyl-CoA (n-C10:0CoA) + NAD+  (cytosol)
   Genes: AOQ72_RS19270

116. 3-hydroxyacyl-CoA dehydrogenase (3-oxododecanoyl-CoA), EC 1.1.1.35
   3-Oxododecanoyl-CoA + H+ + NADH <=> (S)-3-Hydroxydodecanoyl-CoA + NAD+  (cytosol)
   Genes: AOQ72_RS20115 and (AOQ72_RS19715 or AOQ72_RS03645 or AOQ72_RS20115 or AOQ72_RS04365 or AOQ72_RS17810)

117. 3-hydroxyacyl-CoA dehydratase (3-hydroxydodecanoyl-CoA), EC 4.2.1.17
   (S)-3-Hydroxydodecanoyl-CoA <=> trans-Dodec-2-enoyl-CoA + H2O  (cytosol)
   Genes: AOQ72_RS12315 or AOQ72_RS24300 or AOQ72_RS03645 or AOQ72_RS19160 or AOQ72_RS00105 or AOQ72_RS12155 or AOQ72_RS21445 or AOQ72_RS34740 or AOQ72_RS00675 or AOQ72_RS24930 or AOQ72_RS29760 or AOQ72_RS09670 or AOQ72_RS21305 or AOQ72_RS09655 or AOQ72_RS17810 or AOQ72_RS09135 or AOQ72_RS12165 or AOQ72_RS34745 or AOQ72_RS21475 or AOQ72_RS18900 or AOQ72_RS13185

118. acyl-CoA dehydrogenase (dodecanoyl-CoA), reversed, EC 1.3.8.7, 1.3.8.8
   trans-Dodec-2-enoyl-CoA + H+ + NADH => Dodecanoyl-CoA (n-C12:0CoA) + NAD+  (cytosol)
   Genes: AOQ72_RS19270

119. 3-hydroxyacyl-CoA dehydrogenase (3-oxotetradecanoyl-CoA), EC 1.1.1.35
   3-Oxotetradecanoyl-CoA + H+ + NADH <=> (S)-3-Hydroxytetradecanoyl-CoA + NAD+  (cytosol)
   Genes: (AOQ72_RS20115 or AOQ72_RS03645 or AOQ72_RS19715 or AOQ72_RS17810 or AOQ72_RS04365) and AOQ72_RS20115

120. 3-hydroxyacyl-CoA dehydratase (3-hydroxytetradecanoyl-CoA), EC 4.2.1.17
   (S)-3-Hydroxytetradecanoyl-CoA <=> H2O + trans-Tetradec-2-enoyl-CoA  (cytosol)
   Genes: AOQ72_RS34740 or AOQ72_RS21445 or AOQ72_RS12155 or AOQ72_RS00105 or AOQ72_RS19160 or AOQ72_RS03645 or AOQ72_RS24300 or AOQ72_RS12315 or AOQ72_RS17810 or AOQ72_RS09655 or AOQ72_RS21305 or AOQ72_RS09670 or AOQ72_RS29760 or AOQ72_RS24930 or AOQ72_RS00675 or AOQ72_RS34745 or AOQ72_RS21475 or AOQ72_RS09135 or AOQ72_RS12165 or AOQ72_RS13185 or AOQ72_RS18900

121. acyl-CoA dehydrogenase (tetradecanoyl-CoA), reversed, EC 1.3.8.7, 1.3.8.8
   H+ + NADH + trans-Tetradec-2-enoyl-CoA => NAD+ + Tetradecanoyl-CoA (n-C14:0CoA)  (cytosol)
   Genes: AOQ72_RS19270

122. 3-hydroxyacyl-CoA dehydrogenase (3-oxohexadecanoyl-CoA), EC 1.1.1.35
   3-oxopalmitoyl-CoA(4-) + H+ + NADH <=> (S)-3-Hydroxyhexadecanoyl-CoA + NAD+  (cytosol)
   Genes: (AOQ72_RS20115 or AOQ72_RS19715 or AOQ72_RS03645 or AOQ72_RS04365 or AOQ72_RS17810) and AOQ72_RS20115

123. 3-hydroxyacyl-CoA dehydratase (3-hydroxyhexadecanoyl-CoA), EC 4.2.1.17
   (S)-3-Hydroxyhexadecanoyl-CoA <=> H2O + trans-Hexadec-2-enoyl-CoA  (cytosol)
   Genes: AOQ72_RS29760 or AOQ72_RS24930 or AOQ72_RS00675 or AOQ72_RS09655 or AOQ72_RS17810 or AOQ72_RS21305 or AOQ72_RS09670 or AOQ72_RS12155 or AOQ72_RS19160 or AOQ72_RS00105 or AOQ72_RS03645 or AOQ72_RS24300 or AOQ72_RS12315 or AOQ72_RS34740 or AOQ72_RS21445 or AOQ72_RS18900 or AOQ72_RS13185 or AOQ72_RS09135 or AOQ72_RS12165 or AOQ72_RS21475 or AOQ72_RS34745

124. acyl-CoA dehydrogenase (hexadecanoyl-CoA), irreversible, EC 1.3.8.7, 1.3.8.8
   H+ + trans-Hexadec-2-enoyl-CoA + NADH => NAD+ + Palmitoyl-CoA (n-C16:0CoA)  (cytosol)
   Genes: AOQ72_RS19270

125. 3-hydroxyadipyl-CoA dehydrogenase (NADH), EC 1.1.1.35
   (3S)-3-Hydroxyadipyl-CoA + NAD+ => H+ + NADH + 3-Oxoadipyl-CoA  (cytosol)
   Genes: AOQ72_RS20115 and (AOQ72_RS03645 or AOQ72_RS19715 or AOQ72_RS20115 or AOQ72_RS17810 or AOQ72_RS04365)

126. beta-ketoacyl-ACP synthase, EC 2.3.1.41
   Acetyl-ACP + H+ + Malonyl-[acyl-carrier protein] => acyl carrier protein + Acetoacetyl-ACP + CO2  (cytosol)
   Genes: ((AOQ72_RS04155 or AOQ72_RS23710 or AOQ72_RS22585) and AOQ72_RS29930) or AOQ72_RS15230

127. 3-oxoacyl-[acyl-carrier-protein] reductase (n-C4:0), EC 1.1.1.100
   Acetoacetyl-ACP + H+ + NADPH <=> (3R)-3-Hydroxyacyl-[acyl-carrier protein] + NADP+  (cytosol)
   Genes: AOQ72_RS23700 or AOQ72_RS09525 or AOQ72_RS02750 or AOQ72_RS29545 or AOQ72_RS10760 or AOQ72_RS11395 or AOQ72_RS05965 or AOQ72_RS18645 or AOQ72_RS05235 or AOQ72_RS24360 or AOQ72_RS21630 or AOQ72_RS12265 or AOQ72_RS18285 or AOQ72_RS33265 or AOQ72_RS12295 or AOQ72_RS06990 or AOQ72_RS11425

128. 3-hydroxyacyl-[acyl-carrier-protein] dehydratase (n-C4:0), EC 4.2.1.59
   (3R)-3-Hydroxyacyl-[acyl-carrier protein] => But-2-enoyl-[acyl-carrier protein] + H2O  (cytosol)

129. enoyl-[acyl-carrier-protein] reductase (NADH) (n-C4:0), EC 1.3.1.9
   But-2-enoyl-[acyl-carrier protein] + H+ + NADH => Butyryl-ACP (n-C4:0ACP) + NAD+  (cytosol)
   Genes: AOQ72_RS07960 or AOQ72_RS15235 or AOQ72_RS25615

130. 3-oxoacyl-[acyl-carrier-protein] synthase (n-C6:0), EC 2.3.1.41
   Butyryl-ACP (n-C4:0ACP) + H+ + Malonyl-[acyl-carrier protein] => 3-Oxohexanoyl-[acyl-carrier protein] + acyl carrier protein + CO2  (cytosol)
   Genes: ((AOQ72_RS04155 or AOQ72_RS23710 or AOQ72_RS22585) and AOQ72_RS29930) or AOQ72_RS15230

131. 3-oxoacyl-[acyl-carrier-protein] reductase (n-C6:0), EC 1.1.1.100
   3-Oxohexanoyl-[acyl-carrier protein] + H+ + NADPH <=> (R)-3-Hydroxyhexanoyl-[acyl-carrier protein] + NADP+  (cytosol)
   Genes: AOQ72_RS23700 or AOQ72_RS11395 or AOQ72_RS09525 or AOQ72_RS02750 or AOQ72_RS29545 or AOQ72_RS10760 or AOQ72_RS05965 or AOQ72_RS05235 or AOQ72_RS18645 or AOQ72_RS21630 or AOQ72_RS12265 or AOQ72_RS24360 or AOQ72_RS18285 or AOQ72_RS33265 or AOQ72_RS11425 or AOQ72_RS06990 or AOQ72_RS12295

132. 3-hydroxyacyl-[acyl-carrier-protein] dehydratase (n-C6:0), EC 4.2.1.59
   (R)-3-Hydroxyhexanoyl-[acyl-carrier protein] => H2O + trans-Hex-2-enoyl-[acyl-carrier protein]  (cytosol)

133. enoyl-[acyl-carrier-protein] reductase (NADH) (n-C6:0), EC 1.3.1.9
   H+ + NADH + trans-Hex-2-enoyl-[acyl-carrier protein] => Hexanoyl-ACP (n-C6:0ACP) + NAD+  (cytosol)
   Genes: AOQ72_RS25615 or AOQ72_RS15235 or AOQ72_RS07960

134. 3-oxoacyl-[acyl-carrier-protein] synthase (n-C8:0), EC 2.3.1.41
   H+ + Hexanoyl-ACP (n-C6:0ACP) + Malonyl-[acyl-carrier protein] => 3-Oxooctanoyl-[acyl-carrier protein] + acyl carrier protein + CO2  (cytosol)
   Genes: ((AOQ72_RS23710 or AOQ72_RS04155 or AOQ72_RS22585) and AOQ72_RS29930) or AOQ72_RS15230

135. 3-oxoacyl-[acyl-carrier-protein] reductase (n-C8:0), EC 1.1.1.100
   3-Oxooctanoyl-[acyl-carrier protein] + H+ + NADPH <=> (R)-3-Hydroxyoctanoyl-[acyl-carrier protein] + NADP+  (cytosol)
   Genes: AOQ72_RS05965 or AOQ72_RS18645 or AOQ72_RS05235 or AOQ72_RS23700 or AOQ72_RS11395 or AOQ72_RS09525 or AOQ72_RS02750 or AOQ72_RS10760 or AOQ72_RS29545 or AOQ72_RS18285 or AOQ72_RS33265 or AOQ72_RS11425 or AOQ72_RS06990 or AOQ72_RS12295 or AOQ72_RS21630 or AOQ72_RS12265 or AOQ72_RS24360

136. 3-hydroxyacyl-[acyl-carrier-protein] dehydratase (n-C8:0), EC 4.2.1.59
   (R)-3-Hydroxyoctanoyl-[acyl-carrier protein] => H2O + trans-Oct-2-enoyl-[acyl-carrier protein]  (cytosol)

137. enoyl-[acyl-carrier-protein] reductase (NADH) (n-C8:0), EC 1.3.1.9
   H+ + NADH + trans-Oct-2-enoyl-[acyl-carrier protein] => NAD+ + Octanoyl-ACP (n-C8:0ACP)  (cytosol)
   Genes: AOQ72_RS07960 or AOQ72_RS15235 or AOQ72_RS25615

138. 3-oxoacyl-[acyl-carrier-protein] synthase (n-C10:0), EC 2.3.1.41
   H+ + Malonyl-[acyl-carrier protein] + Octanoyl-ACP (n-C8:0ACP) => 3-Oxodecanoyl-[acyl-carrier protein] + acyl carrier protein + CO2  (cytosol)
   Genes: (AOQ72_RS29930 and (AOQ72_RS04155 or AOQ72_RS23710 or AOQ72_RS22585)) or AOQ72_RS15230

139. 3-oxoacyl-[acyl-carrier-protein] reductase (n-C10:0), EC 1.1.1.100
   3-Oxodecanoyl-[acyl-carrier protein] + H+ + NADPH <=> (R)-3-Hydroxydecanoyl-[acyl-carrier protein] + NADP+  (cytosol)
   Genes: AOQ72_RS05965 or AOQ72_RS18645 or AOQ72_RS05235 or AOQ72_RS23700 or AOQ72_RS11395 or AOQ72_RS02750 or AOQ72_RS09525 or AOQ72_RS29545 or AOQ72_RS10760 or AOQ72_RS18285 or AOQ72_RS33265 or AOQ72_RS11425 or AOQ72_RS12295 or AOQ72_RS06990 or AOQ72_RS21630 or AOQ72_RS12265 or AOQ72_RS24360

140. 3-hydroxyacyl-[acyl-carrier-protein] dehydratase (n-C10:0), EC 4.2.1.59
   (R)-3-Hydroxydecanoyl-[acyl-carrier protein] => H2O + trans-Dec-2-enoyl-[acyl-carrier protein]  (cytosol)

141. enoyl-[acyl-carrier-protein] reductase (NADH) (n-C10:0), EC 1.3.1.9
   H+ + NADH + trans-Dec-2-enoyl-[acyl-carrier protein] => Decanoyl-ACP (n-C10:0ACP) + NAD+  (cytosol)
   Genes: AOQ72_RS07960 or AOQ72_RS25615 or AOQ72_RS15235

142. 3-oxoacyl-[acyl-carrier-protein] synthase (n-C12:0), EC 2.3.1.41
   Decanoyl-ACP (n-C10:0ACP) + H+ + Malonyl-[acyl-carrier protein] => 3-Oxododecanoyl-[acyl-carrier protein] + acyl carrier protein + CO2  (cytosol)
   Genes: ((AOQ72_RS22585 or AOQ72_RS04155 or AOQ72_RS23710) and AOQ72_RS29930) or AOQ72_RS15230

143. 3-oxoacyl-[acyl-carrier-protein] reductase (n-C12:0), EC 1.1.1.100
   3-Oxododecanoyl-[acyl-carrier protein] + H+ + NADPH <=> (R)-3-Hydroxydodecanoyl-[acyl-carrier protein] + NADP+  (cytosol)
   Genes: AOQ72_RS23700 or AOQ72_RS11395 or AOQ72_RS09525 or AOQ72_RS02750 or AOQ72_RS10760 or AOQ72_RS29545 or AOQ72_RS05965 or AOQ72_RS18645 or AOQ72_RS05235 or AOQ72_RS21630 or AOQ72_RS12265 or AOQ72_RS24360 or AOQ72_RS18285 or AOQ72_RS33265 or AOQ72_RS11425 or AOQ72_RS06990 or AOQ72_RS12295

144. 3-hydroxyacyl-[acyl-carrier-protein] dehydratase (n-C12:0), EC 4.2.1.59
   (R)-3-Hydroxydodecanoyl-[acyl-carrier protein] => H2O + trans-Dodec-2-enoyl-[acyl-carrier protein]  (cytosol)

145. enoyl-[acyl-carrier-protein] reductase (NADH) (n-C12:0), EC 1.3.1.9
   H+ + NADH + trans-Dodec-2-enoyl-[acyl-carrier protein] => Dodecanoyl-ACP (n-C12:0ACP) + NAD+  (cytosol)
   Genes: AOQ72_RS25615 or AOQ72_RS15235 or AOQ72_RS07960

146. 3-oxoacyl-[acyl-carrier-protein] synthase (n-C14:0), EC 2.3.1.41
   Dodecanoyl-ACP (n-C12:0ACP) + H+ + Malonyl-[acyl-carrier protein] => 3-Oxotetradecanoyl-[acyl-carrier protein] + acyl carrier protein + CO2  (cytosol)
   Genes: ((AOQ72_RS04155 or AOQ72_RS23710 or AOQ72_RS22585) and AOQ72_RS29930) or AOQ72_RS15230

147. 3-oxoacyl-[acyl-carrier-protein] reductase (n-C14:0), EC 1.1.1.100
   3-Oxotetradecanoyl-[acyl-carrier protein] + H+ + NADPH <=> (R)-3-Hydroxytetradecanoyl-[acyl-carrier protein] + NADP+  (cytosol)
   Genes: AOQ72_RS11395 or AOQ72_RS29545 or AOQ72_RS10760 or AOQ72_RS09525 or AOQ72_RS02750 or AOQ72_RS23700 or AOQ72_RS18645 or AOQ72_RS05235 or AOQ72_RS05965 or AOQ72_RS12265 or AOQ72_RS21630 or AOQ72_RS24360 or AOQ72_RS11425 or AOQ72_RS12295 or AOQ72_RS06990 or AOQ72_RS33265 or AOQ72_RS18285

148. 3-hydroxyacyl-[acyl-carrier-protein] dehydratase (n-C14:0), EC 4.2.1.59
   (R)-3-Hydroxytetradecanoyl-[acyl-carrier protein] => H2O + trans-Tetradec-2-enoyl-[acyl-carrier protein]  (cytosol)

149. enoyl-[acyl-carrier-protein] reductase (NADH) (n-C14:0), EC 1.3.1.9
   H+ + NADH + trans-Tetradec-2-enoyl-[acyl-carrier protein] => Myristoyl-ACP (n-C14:0ACP) + NAD+  (cytosol)
   Genes: AOQ72_RS07960 or AOQ72_RS25615 or AOQ72_RS15235

150. 3-oxoacyl-[acyl-carrier-protein] synthase (n-C16:0), EC 2.3.1.41
   H+ + Malonyl-[acyl-carrier protein] + Myristoyl-ACP (n-C14:0ACP) => 3-Oxohexadecanoyl-[acyl-carrier protein] + acyl carrier protein + CO2  (cytosol)
   Genes: ((AOQ72_RS04155 or AOQ72_RS23710 or AOQ72_RS22585) and AOQ72_RS29930) or AOQ72_RS15230

151. 3-oxoacyl-[acyl-carrier-protein] reductase (n-C16:0), EC 1.1.1.100
   3-Oxohexadecanoyl-[acyl-carrier protein] + H+ + NADPH <=> R-3-hydroxypalmitoyl-[acyl-carrier protein] + NADP+  (cytosol)
   Genes: AOQ72_RS12265 or AOQ72_RS21630 or AOQ72_RS24360 or AOQ72_RS33265 or AOQ72_RS18285 or AOQ72_RS11425 or AOQ72_RS06990 or AOQ72_RS12295 or AOQ72_RS23700 or AOQ72_RS11395 or AOQ72_RS10760 or AOQ72_RS29545 or AOQ72_RS02750 or AOQ72_RS09525 or AOQ72_RS05965 or AOQ72_RS05235 or AOQ72_RS18645

152. enoyl-[acyl-carrier-protein] reductase (NADPH) (n-C14:0), EC 1.3.1.10
   H+ + NADPH + trans-Tetradec-2-enoyl-[acyl-carrier protein] => Myristoyl-ACP (n-C14:0ACP) + NADP+  (cytosol)
   Genes: AOQ72_RS10065

153. enoyl-[acyl-carrier-protein] reductase (NADPH) (n-C12:0), EC 1.3.1.10
   H+ + NADPH + trans-Dodec-2-enoyl-[acyl-carrier protein] => Dodecanoyl-ACP (n-C12:0ACP) + NADP+  (cytosol)
   Genes: AOQ72_RS10065

154. enoyl-[acyl-carrier-protein] reductase (NADPH) (n-C10:0), EC 1.3.1.10
   H+ + NADPH + trans-Dec-2-enoyl-[acyl-carrier protein] => Decanoyl-ACP (n-C10:0ACP) + NADP+  (cytosol)
   Genes: AOQ72_RS10065

155. enoyl-[acyl-carrier-protein] reductase (NADPH) (n-C8:0), EC 1.3.1.10
   H+ + NADPH + trans-Oct-2-enoyl-[acyl-carrier protein] => NADP+ + Octanoyl-ACP (n-C8:0ACP)  (cytosol)
   Genes: AOQ72_RS10065

156. enoyl-[acyl-carrier-protein] reductase (NADPH) (n-C6:0), EC 1.3.1.10
   H+ + NADPH + trans-Hex-2-enoyl-[acyl-carrier protein] => Hexanoyl-ACP (n-C6:0ACP) + NADP+  (cytosol)
   Genes: AOQ72_RS10065

157. enoyl-[acyl-carrier-protein] reductase (NADPH) (n-C4:0), EC 1.3.1.10
   But-2-enoyl-[acyl-carrier protein] + H+ + NADPH => Butyryl-ACP (n-C4:0ACP) + NADP+  (cytosol)
   Genes: AOQ72_RS10065